MapMan bin: Protein biosynthesis > translation initiation > Pre-Initiation Complex (PIC) module > eIF1 PIC assembly factor activity > assembly factor (eIF1A)
Species: Setaria viridis
Database: MapMan bin assignment (PLAZA 5.0)
Identifier: 17.4.1.1.2
Parent bin: Protein biosynthesis > translation initiation > Pre-Initiation Complex (PIC) module > eIF1 PIC assembly factor activity

Genes assigned to this bin (2):
- LOC117846347 (eukaryotic translation initiation factor 1A)
- LOC117853945 (eukaryotic translation initiation factor 1A)
